(S)-3-hydroxy-3-methylglutaryl-CoA degradation in Caldimonas thermodepolymerans

Class: Metabolic intermediate metabolism. Proteins placed by automatic annotation (unreviewed entries).

Sub-pathway: acetoacetate from (S)-3-hydroxy-3-methylglutaryl-CoA
Step 1 of 1: hydroxymethylglutaryl-CoA lyase (EC 4.1.3.4). Genes: C1702_07995 (A0A2S5T5B3)
  (3S)-3-hydroxy-3-methylglutaryl-CoA = acetoacetate + acetyl-CoA [RHEA:24404]
